Threonine Biosynthesis (PW410219)

Organism: Campylobacter rectus RM3267
Category: Metabolic
Propagated by homology from PW000817

Description:
The biosynthesis of threonine starts with oxalacetic acid interacting with an L-glutamic acid through an aspartate aminotransferase resulting in a oxoglutaric acid and an L-aspartic acid. The latter compound is then phosphorylated by an ATP driven Aspartate kinase resulting in an a release of an ADP and an L-aspartyl-4-phosphate. L-aspartyl-4-phosphate then interacts with a hydrogen ion through an NADPH driven aspartate semialdehyde dehydrogenase resulting in the release of a phosphate, an NADP and a L-aspartate-semialdehyde. The latter compound interacts with a hydrogen ion through a NADPH driven aspartate kinase / homoserine dehydrogenase resulting in the release of an NADP and a L-homoserine. L-homoserine is phosphorylated through an ATP driven homoserine kinase resulting in the release of an ADP, a hydrogen ion and a O-phosphohomoserine. O-phosphohomoserine then interacts with a water molecule and threonine synthase resulting in the release of a phosphate and an L-threonine.

Proteins:
Aspartokinase

Genes in the diagram:
CAMRE0001_0642

Compounds and other labels in the diagram:
a [protein]-(L-serine/L-threonine) ; a [protein]-(L-serine/L-threonine) phosphate; Acetyl-CoA; Adenosine diphosphate; Adenosine triphosphate; Aminomalonic acid; Calcium; Coenzyme A; Glycine; Hydrogen Ion; L-2-Amino-3-oxobutanoic acid; L-Aspartate-semialdehyde; L-Aspartic acid; L-Aspartyl-4-phosphate; L-Glutamic acid; L-Homoserine; L-Threonine; NAD; NADH; NAD  H+; NADP; NADPH; O-Phosphohomoserine; Oxalacetic acid; Oxoglutaric acid; Phosphate; Protein; Pyridoxal 5'-phosphate; Water; Zinc (II) ion